Lipoprotein biosynthesis (diacylglyceryl transfer) in Arthrobacter glacialis

Class: Protein modification. Proteins placed by automatic annotation (unreviewed entries).

Member: phosphatidylglycerol--prolipoprotein diacylglyceryl transferase (EC 2.5.1.145). Genes: lgt (CVS27_15230, A0A2S3ZU29), lgt (CVS27_11810, A0A2S3ZVI9)
  L-cysteinyl-[prolipoprotein] + a 1,2-diacyl-sn-glycero-3-phospho-(1'-sn-glycerol) = an S-1,2-diacyl-sn-glyceryl-L-cysteinyl-[prolipoprotein] + sn-glycerol 1-phosphate + H(+) [RHEA:56712]
